Aminoacyl-tRNA biosynthesis - Anabaena sp. WA102
KEGG pathway awa00970
Organism: Anabaena sp. WA102 (Prokaryotes > Bacteria > Cyanobacteriota > Anabaena)
Genes are placed on KEGG's reference pathway by orthology. The organism may not use every step.
Class: Genetic Information Processing > Translation

Reactions
- L-Tyrosine => L-Tyrosyl-tRNA(Tyr). ATP + L-Tyrosine + tRNA(Tyr) <=> AMP + Diphosphate + L-Tyrosyl-tRNA(Tyr) (R02918, EC 6.1.1.1). Catalysed by tyrosyl-tRNA synthetase: AA650_08695.
- L-Alanine => L-Alanyl-tRNA. ATP + L-Alanine + tRNA(Ala) <=> AMP + Diphosphate + L-Alanyl-tRNA (R03038, EC 6.1.1.7). Catalysed by alanyl-tRNA synthetase: AA650_20305.
- L-Arginine => L-Arginyl-tRNA(Arg). ATP + L-Arginine + tRNA(Arg) <=> AMP + Diphosphate + L-Arginyl-tRNA(Arg) (R03646, EC 6.1.1.19). Catalysed by arginyl-tRNA synthetase: AA650_01975.
- L-Asparagine => L-Asparaginyl-tRNA(Asn). ATP + L-Asparagine + tRNA(Asn) <=> AMP + Diphosphate + L-Asparaginyl-tRNA(Asn) (R03648, EC 6.1.1.22). Catalysed by asparaginyl-tRNA synthetase: AA650_23405.
- L-Asparaginyl-tRNA(Asn) => L-Aspartyl-tRNA(Asn). L-Asparaginyl-tRNA(Asn) + L-Glutamate + Orthophosphate + ADP <=> L-Aspartyl-tRNA(Asn) + L-Glutamine + ATP + H2O (R04212, EC 6.3.5.6). Catalysed by aspartyl-tRNA(Asn)/glutamyl-tRNA(Gln) amidotransferase subunit A: gatA (AA650_12640); aspartyl-tRNA(Asn)/glutamyl-tRNA(Gln) amidotransferase subunit B: AA650_14430; aspartyl-tRNA(Asn)/glutamyl-tRNA(Gln) amidotransferase subunit C: AA650_13825.
- L-Cysteine => L-Cysteinyl-tRNA(Cys). ATP + L-Cysteine + tRNA(Cys) <=> AMP + Diphosphate + L-Cysteinyl-tRNA(Cys) (R03650, EC 6.1.1.16). Catalysed by cysteinyl-tRNA synthetase: AA650_21125.
- Glutaminyl-tRNA => L-Glutamyl-tRNA(Gln). Glutaminyl-tRNA + L-Glutamate + Orthophosphate + ADP <=> L-Glutamyl-tRNA(Gln) + L-Glutamine + ATP + H2O (R03905, EC 6.3.5.7). Catalysed by aspartyl-tRNA(Asn)/glutamyl-tRNA(Gln) amidotransferase subunit A: gatA; aspartyl-tRNA(Asn)/glutamyl-tRNA(Gln) amidotransferase subunit B: AA650_14430; aspartyl-tRNA(Asn)/glutamyl-tRNA(Gln) amidotransferase subunit C: AA650_13825.
- Glycine => Glycyl-tRNA(Gly). ATP + Glycine + tRNA(Gly) <=> AMP + Diphosphate + Glycyl-tRNA(Gly) (R03654, EC 6.1.1.14). Catalysed by glycyl-tRNA synthetase alpha chain: AA650_13230; glycyl-tRNA synthetase beta chain: AA650_08190.
- L-Histidine => L-Histidyl-tRNA(His). ATP + L-Histidine + tRNA(His) <=> AMP + Diphosphate + L-Histidyl-tRNA(His) (R03655, EC 6.1.1.21). Catalysed by histidyl-tRNA synthetase: AA650_04580.
- L-Isoleucine => L-Isoleucyl-tRNA(Ile). ATP + L-Isoleucine + tRNA(Ile) <=> AMP + Diphosphate + L-Isoleucyl-tRNA(Ile) (R03656, EC 6.1.1.5). Catalysed by isoleucyl-tRNA synthetase: AA650_17505.
- L-Leucine => L-Leucyl-tRNA. ATP + L-Leucine + tRNA(Leu) <=> AMP + Diphosphate + L-Leucyl-tRNA (R03657, EC 6.1.1.4). Catalysed by leucyl-tRNA synthetase: AA650_19795.
- L-Lysine => L-Lysyl-tRNA. ATP + L-Lysine + tRNA(Lys) <=> AMP + Diphosphate + L-Lysyl-tRNA (R03658, EC 6.1.1.6). Catalysed by lysyl-tRNA synthetase, class I: AA650_01375.
- L-Methionine => L-Methionyl-tRNA. ATP + L-Methionine + tRNA(Met) <=> AMP + Diphosphate + L-Methionyl-tRNA (R03659, EC 6.1.1.10). Catalysed by methionyl-tRNA synthetase: AA650_03015.
- L-Methionyl-tRNA + 10-Formyltetrahydrofolate <=> Tetrahydrofolate + N-Formylmethionyl-tRNA (R03940, EC 2.1.2.9). Catalysed by methionyl-tRNA formyltransferase: AA650_04465.
- L-Phenylalanine => L-Phenylalanyl-tRNA(Phe). ATP + L-Phenylalanine + tRNA(Phe) <=> AMP + Diphosphate + L-Phenylalanyl-tRNA(Phe) (R03660, EC 6.1.1.20). Catalysed by phenylalanyl-tRNA synthetase alpha chain: AA650_11085; phenylalanyl-tRNA synthetase beta chain: AA650_00730.
- L-Proline => L-Prolyl-tRNA(Pro). ATP + L-Proline + tRNA(Pro) <=> AMP + Diphosphate + L-Prolyl-tRNA(Pro) (R03661, EC 6.1.1.15). Catalysed by prolyl-tRNA synthetase: AA650_19255.
- L-Serine => L-Seryl-tRNA(Ser). ATP + L-Serine + tRNA(Ser) <=> AMP + Diphosphate + L-Seryl-tRNA(Ser) (R03662, EC 6.1.1.11). Catalysed by seryl-tRNA synthetase: AA650_08150.
- L-Threonine => L-Threonyl-tRNA(Thr). ATP + L-Threonine + tRNA(Thr) <=> AMP + Diphosphate + L-Threonyl-tRNA(Thr) (R03663, EC 6.1.1.3). Catalysed by threonyl-tRNA synthetase: AA650_03230, AA650_23200.
- L-Tryptophan => L-Tryptophanyl-tRNA(Trp). ATP + L-Tryptophan + tRNA(Trp) <=> AMP + Diphosphate + L-Tryptophanyl-tRNA(Trp) (R03664, EC 6.1.1.2). Catalysed by tryptophanyl-tRNA synthetase: AA650_04540.
- L-Valine => L-Valyl-tRNA(Val). ATP + L-Valine + tRNA(Val) <=> AMP + Diphosphate + L-Valyl-tRNA(Val) (R03665, EC 6.1.1.9). Catalysed by valyl-tRNA synthetase: AA650_14065.
- L-Aspartate => L-Aspartyl-tRNA(Asp). tRNA(Asp) + L-Aspartate + ATP <=> L-Aspartyl-tRNA(Asp) + Diphosphate + AMP (R05577, EC 6.1.1.12). Catalysed by aspartyl-tRNA synthetase: AA650_07415.
- L-Glutamate => L-Glutamyl-tRNA(Glu). tRNA(Glu) + L-Glutamate + ATP <=> L-Glutamyl-tRNA(Glu) + Diphosphate + AMP (R05578, EC 6.1.1.17). Catalysed by glutamyl-tRNA synthetase: AA650_05575.
- L-Serine => L-Seryl-tRNA(Sec). ATP + L-Serine + tRNA(Sec) <=> AMP + Diphosphate + L-Seryl-tRNA(Sec) (R08218, EC 6.1.1.11). Catalysed by seryl-tRNA synthetase: AA650_08150.

Other genes on the map
- AA650_03385: tRNA-Ala [K14218]
- AA650_13215: tRNA-Ala [K14218]
- AA650_13395: tRNA-Ala [K14218]
- AA650_15715: tRNA-Ala [K14218]
- AA650_24035: tRNA-Ala [K14218]
- AA650_11530: tRNA-Arg [K14219]
- AA650_02485: tRNA-Arg [K14219]
- AA650_24365: tRNA-Arg [K14219]
- AA650_08650: tRNA-Arg [K14219]
- AA650_14835: tRNA-Asn [K14220]
- AA650_05570: tRNA-Asp [K14221]
- AA650_04630: tRNA-Cys [K14222]
- AA650_17205: tRNA-Gln [K14223]
- AA650_22640: tRNA-Glu [K14224]
- AA650_06870: tRNA-Gly [K14225]
- AA650_11890: tRNA-Gly [K14225]
- AA650_12505: tRNA-His [K14226]
- AA650_13220: tRNA-Ile [K14227]
- AA650_15720: tRNA-Ile [K14227]
- AA650_08410: tRNA-Leu [K14228]
- AA650_22710: tRNA-Leu [K14228]
- AA650_13865: tRNA-Leu [K14228]
- AA650_04260: tRNA-Leu [K14228]
- AA650_17715: tRNA-Lys [K14229]
- AA650_21315: tRNA-Lys [K14229]
- AA650_05630: tRNA-Met [K14230]
- AA650_04980: tRNA-Met [K14230]
- AA650_17355: tRNA-Met [K14230]
- AA650_24280: tRNA-Phe [K14231]
- AA650_08005: tRNA-Pro [K14232]
- AA650_07770: tRNA-Pro [K14232]
- AA650_20755: tRNA-Pro [K14232]
- AA650_04105: tRNA-Ser [K14233]
- AA650_01675: tRNA-Ser [K14233]
- AA650_03155: tRNA-Ser [K14233]
- AA650_09250: tRNA-Ser [K14233]
- AA650_02250: tRNA-Thr [K14234]
- AA650_06395: tRNA-Thr [K14234]
- AA650_23485: tRNA-Thr [K14234]
- AA650_02715: tRNA-Trp [K14235]
- AA650_23480: tRNA-Tyr [K14236]
- AA650_07940: tRNA-Val [K14237]
- AA650_09905: tRNA-Val [K14237]
